One subsystem of EMBL GEMs Celeribacter ethanolicus NH195, a genome-scale metabolic model of Celeribacter ethanolicus NH195: 6 reactions and 7 genes.
The model file names no subsystems; reactions are grouped by the subsystem or pathway that their identifiers have in BiGG, VMH, KEGG or MetaCyc, so a group may be only a fragment of its pathway.

1. Glycerol-3-phosphate dehydrogenase (FAD), EC 1.1.99.5
   FAD + Glycerol 3-phosphate -> Dihydroxyacetone phosphate + FADH2  (cytosol)
   Genes: WP_066709481.1

2. Inositol 2-dehydrogenase, EC 1.1.1.18
   Myo-Inositol + NAD+ -> H+ + NADH + 2-Inosose  (cytosol)
   Genes: WP_066705650.1

3. 3-oxoacid CoA-transferase (Succinyl-CoA: acetoacetate), EC 2.8.3.5
   Acetoacetate + Succinyl-CoA -> Acetoacetyl-CoA + Succinate  (cytosol)
   Genes: WP_066706398.1 or WP_066710557.1 or (WP_066706398.1 and WP_066710157.1) or (WP_066706398.1 and WP_066710557.1)

4. Fumarate reductase / succinate dehydrogenase (irreversible) (periplasmic, membrane potential dissipating)
   Menaquinone 8 [cytosol] + Succinate [cytosol] + 2 H+ [periplasm] -> Fumarate [cytosol] + 2 H+ [cytosol] + Menaquinol 8 [cytosol]

5. Pyruvate synthase
   CoA + Pyruvate + Ferredoxin (oxidized form 4:2) -> Acetyl-CoA + CO2 + H+ + Ferredoxin (reduced form 4:2)  (cytosol)
   Genes: WP_081424039.1

6. Pyruvate,phosphate dikinase., EC 2.7.9.1
   ATP + Phosphate + Pyruvate -> AMP + H+ + Phosphoenolpyruvate + Diphosphate  (cytosol)
   Genes: WP_081423790.1

Genes: WP_066709481.1, WP_066705650.1, WP_066706398.1, WP_066710557.1, WP_066710157.1, WP_081424039.1, WP_081423790.1

Subsystem: Central Metabolism